2804917.10 (emmamglass/ProbioticsAndWomensHealth): Tyrosine metabolism
Organism: Corynebacterium pseudokroppenstedtii
4 reactions and 4 genes.
The model file names no subsystems; reactions are grouped by the subsystem or pathway that their identifiers have in BiGG, VMH, KEGG or MetaCyc, so a group may be only a fragment of its pathway.
Gene identifiers with a prefix, such as mtv:RVBD_0781, appear to be sequence matches in KEGG and can belong to other species.

reaction | equation | compartment | EC | gene rule | PMID
rxn01494_c: 3,4-Dihydroxy-L-Phenylalanine:Oxygen 4,5-Oxidoreductase (Recyclizing) | L-Dopa + O2 -> 4-(L-Alanin-3-yl)-2-hydroxy-cis,cis-muconate 6-semialdehyde + H+ | cytosol | 1.13.11.-, 1.13.11.29 | mtv:RVBD_0781 | -
rxn38318_c: 3,4-Dihydroxyphenylglycolaldehyde Reductase | 3,4-Dihydroxymandelaldehyde + NADH + H+ <-> 3,4-Dihydroxyphenylethyleneglycol + NAD | cytosol | 1.1.1.1 | bal:BACI_c34570 or lros:LROSL1_0550 | -
rxn03041_c: 5-Oxopent-3-ene-1,2,5-tricarboxylate carboxy-lyase | 5-Carboxy-2-oxohept-3-enedioate + H+ -> 2-Hydroxyhepta-2,4-dienedioate + CO2 | cytosol | 4.1.1.68 | anx:ACH33_14100 | -
rxn02885_c: rxn02885 | 2-Oxohept-3-enedioate <-> 2-Hydroxyhepta-2,4-dienedioate | cytosol | 5.3.2.M1, 5.3.3.- | anx:ACH33_14100 | -